# Fructose and mannose metabolism - Campylobacter pinnipediorum
KEGG pathway cpin00051
Organism: Campylobacter pinnipediorum (Prokaryotes > Bacteria > Campylobacterota > Campylobacter)
Projected from a reference pathway through KEGG orthologs, so not all of it need apply to this organism.
Class: Metabolism > Carbohydrate metabolism

Reactions
D-Mannose 6-phosphate <=> D-Mannose 1-phosphate (R01818, EC 5.4.2.8). Catalysed by phosphomannomutase / phosphoglucomutase: CPIN18020_0942.
D-Fructose 1,6-bisphosphate => D-Fructose 6-phosphate. D-Fructose 1,6-bisphosphate + H2O <=> D-Fructose 6-phosphate + Orthophosphate (R00762, EC 3.1.3.11). Catalysed by fructose-1,6-bisphosphatase I: fbp (CPIN18020_1248).
D-Fructose 1,6-bisphosphate <=> D-Glyceraldehyde 3-phosphate. D-Fructose 1,6-bisphosphate <=> Glycerone phosphate + D-Glyceraldehyde 3-phosphate (R01068, EC 4.1.2.13). Catalysed by fructose-bisphosphate aldolase, class II: fbaA (CPIN18020_1101).
D-Glyceraldehyde 3-phosphate <=> Glycerone phosphate (R01015, EC 5.3.1.1). Catalysed by triosephosphate isomerase (TIM): tpiA (CPIN18020_0696).
D-Fructose 1-phosphate <=> Glycerone phosphate + D-Glyceraldehyde (R02568, EC 4.1.2.13). Catalysed by fructose-bisphosphate aldolase, class II: fbaA.
L-Fuculose 1-phosphate => (S)-Lactaldehyde + Glycerone phosphate. L-Fuculose 1-phosphate <=> Glycerone phosphate + (S)-Lactaldehyde (R02262, EC 4.1.2.17). Catalysed by L-fuculose-phosphate aldolase: CPIN18020_0972.
D-Allose 6-phosphate <=> D-Allulose 6-phosphate (R09030, EC 5.3.1.6). Catalysed by ribose 5-phosphate isomerase B: rpiB (CPIN18020_1293).
